A KEGG organism pathway
Organism: Anguilla anguilla (European eel) (Eukaryotes > Animals > Fishes > other Teleostei) (part 1 of 2)
The steps and any description are KEGG's general ones. This genome's genes are matched to them by orthology.

Interactions and regulation (reference wiring, genes placed by orthology):
  Key: -> activation, -| inhibition, => induced expression, =| repressed expression, --- binding, -+- dissociation, ..> indirect effect, -/- lost interaction, ... state change.
  3',5'-Cyclic AMP -> rapgef2/118228077 [RAPGEF2]; prkacba group (prkacba, 118216144 [PKA], 118221335 [PKA], 118228903 [PKA])
  rapgef2/118228077 [RAPGEF2] -> nras group (nras, rras, 118215356 [HRAS], 118227896 [HRAS], zgc:55558, 118218999 [KRAS], 118215423 [RRAS2], 118228079 [RRAS2], si:ch73-116o1.2)
  nras group -> braf/118232005 [BRAF]; raf1b; araf
  nras group is linked to map3k1/118206649 [MAP3K1] (relation type not given)
  araf -> map2k1; map2k2a/map2k2b (phosphorylation)
  map2k2a/map2k2b phosphorylates mapk1/mapk3/118220249 [ERK]
  mapk1/mapk3/118220249 [ERK] --- lamtor3
  mapk1/mapk3/118220249 [ERK] phosphorylates maptb/mapta, stmn1b/118234303 [STMN1]/118234304 [STMN1], pla2g4ab group (pla2g4ab, pla2g4aa, 118233574 [PLA2G4], 118233579 [PLA2G4]), mknk2b/mknk1/118229741 [MKNK], rps6ka2 group (rps6ka2, rps6kal, rps6ka1, 118235568 [RPS6KA], 118236409 [RPS6KA]), elk1, elk4/118208530 [ELK4] and the complex of 118224511 [MYC]/118234756 [MYC] + max/118237164 [MAX]
  lamtor3 --- map2k1; map2k2a/map2k2b
  map2k1 phosphorylates mapk1/mapk3/118220249 [ERK]
  rps6ka2 group phosphorylates atf4b/atf4a
  mknk2b/mknk1/118229741 [MKNK] phosphorylates atf4b/atf4a
  raf1b phosphorylates map2k1 and map2k2a/map2k2b
  braf/118232005 [BRAF] phosphorylates map2k1 and map2k2a/map2k2b
  map3k1/118206649 [MAP3K1] phosphorylates chuk/ikbkb/ikbkg, 118216885 [MAP2K4], map2k1 and map2k2a/map2k2b
  chuk/ikbkb/ikbkg ..> nfkb2 group (nfkb2, rela, relb, 118227344 [NFKB1], 118232502 [NFKB1], 118221240 [NFKB2], 118236176 [RELA])
  118216885 [MAP2K4] --- 118217348 [MAPK8IP3]/118221015 [MAPK8IP3]; crk/118212930 [CRK]/118237363 [CRK]; 118208373 [FLNA]/118211767 [FLNA]; arrb2b group (arrb2b, arrb2a, 118210114 [ARRB], 118236260 [ARRB])
  118216885 [MAP2K4] phosphorylates mapk10 group (mapk10, mapk8a, mapk8b, mapk9, 118236139 [JNK])
  118217348 [MAPK8IP3]/118221015 [MAPK8IP3] --- map3k1/118206649 [MAP3K1]
  mapk10 group --- 118217348 [MAPK8IP3]/118221015 [MAPK8IP3]; crk/118212930 [CRK]/118237363 [CRK]
  mapk10 group phosphorylates june group (june, jun, 118217556 [FOS], 118217618 [FOS], 118229166 [FOS], 118229370 [FOS]), 118224635 [JUND]/118228915 [JUND], elk1 and tp53/118223000 [TP53]
  mapk10 group -| nfatc1; nfatc3a/118227870 [NFATC3] (phosphorylation)
  prkacba group phosphorylates rap1aa group (rap1aa, 118211443 [RAP1A], 118218837 [RAP1B], 118231987 [RAP1B])
  rap1aa group -> braf/118232005 [BRAF]
  Diacylglycerol -> prkcg group (prkcg, 118219598 [PRKCA], 118216704 [PRKCB], 118220309 [PRKCB]); prkacba group
  prkcg group phosphorylates nras group and raf1b
  cacna1ab group (cacna1ab, cacna1ba, cacna1bb, cacna1c, cacna1ea, cacna1fb, cacna1g, cacna1sa, cacna2d2a, cacna2d3a, cacna2d4a, cacnb2a, cacnb3b, cacnb4a, cacng2a, cacng6b, cacng7b, cacng8b, 118216561 [CACNA1A], 118208113 [CACNA1D], 118211309 [CACNA1D], 118229538 [CACNA1E], 118210606 [CACNA1F], 118216698 [CACNA1H], 118218207 [CACNA1H], 118216977 [CACNA1I], 118217041 [CACNA1I], 118208634 [CACNA1S], 118219259 [CACNA2D1], 118232093 [CACNA2D1], 118211814 [CACNA2D2], 118211658 [CACNA2D3], 118216775 [CACNB1], 118221569 [CACNB1], 118211196 [CACNB3], 118214156 [CACNB4], 118219642 [CACNG1], 118215961 [CACNG2], 118216184 [CACNG3], 118219764 [CACNG3], 118219633 [CACNG4], 118219639 [CACNG5], 118234462 [CACNG6], 118232991 [CACNG7], 118232898 [CACNG8]) is linked to rasgrf1/rasgrf2b/118212137 [RASGRF2] and rasgrp3 group (rasgrp3, 118208156 [RASGRP1], 118208937 [RASGRP1], 118235882 [RASGRP1], 118224367 [RASGRP2], 118235482 [RASGRP2]) via Calcium cation
  rasgrp3 group -> nras group
  rasgrf1/rasgrf2b/118212137 [RASGRF2] -> nras group
  fgf2 group (fgf2, fgf17, fgf5, fgf10a, fgf8a, fgf8b, fgf18a, fgf16, fgf7, fgf3, fgf24, fgf10b, fgf19, fgf23, ngfa, bdnf, ntf3, igf1, igf2b, pdgfd, pdgfc, csf1a, kitlga, vegfaa, vegfba, vegfab, pgfb, vegfd, vegfc, angpt1, angpt2a, angpt2b, efna1b, efna5b, efna2a, 118237323 [EREG], 118236357 [FGF1], 118226718 [FGF2], 118213253 [FGF], 118214690 [FGF], 118215463 [FGF], 118219045 [FGF], 118226952 [FGF], 118227202 [FGF], 118227536 [FGF], 118231124 [FGF], 118231420 [FGF], 118235382 [FGF], 118215928 [FGF21], 118221559 [FGF21], 118219395 [FGF23], 118211653 [NGFB], 118219216 [NTF3], 118216348 [INS], 118235395 [INS], 118235396 [INS], 118235397 [INS], 118219087 [IGF1], 118215239 [IGF2], 118219868 [PDGFA], 118226720 [PDGFC_D], 118208353 [CSF1], 118218708 [KITLG], 118229382 [PGF], 118214486 [VEGFC_D], 118223071 [VEGFC_D], 118234937 [VEGFC_D], 118219269 [HGF], 118230988 [HGF], 118221412 [ANGPT1], 118213285 [EFNA], 118214803 [EFNA], 118228934 [EFNA], 118232903 [EFNA], si:dkey-246i14.3, 118206845 [GDNF], 118225219 [NRTN], 118229165 [NRTN], 118225119 [ARTN], 118230731 [ARTN], 118220393 [PSPN]) -> egfra group (egfra, erbb2, fgfr1a, fgfr1b, fgfr2, fgfr3, fgfr4, nradd, ntrk1, ntrk2a, insrb, igf1ra, pdgfra, pdgfrb, csf1ra, kita, kitb, flt3, kdrl, flt1, flt4, kdr, met, tek, epha2b, ret, 118225251 [EGFR], 118207385 [ERBB3], 118211802 [ERBB3], 118214654 [ERBB4], 118223252 [ERBB4], 118222208 [FGFR4], 118217270 [NGFR], 118221930 [NGFR], 118212214 [NTRK2], 118229991 [INSR], 118227904 [IGF1R], 118234934 [PDGFRB], 118234935 [CSF1R], 118219163 [MET], 118237185 [TEK], 118210531 [EPHA2])
  gna12a group (gna12a, gng12b, gng12a, 118221254 [GNA12], 118215995 [GNG12]) -> rasa2
  rasa2 -| nras group
  sos2/118220672 [SOS] --- 118216848 [GRB2]/118220545 [GRB2]
  sos2/118220672 [SOS] -> nras group
  118216848 [GRB2]/118220545 [GRB2] --- egfra group
  nf1b -| nras group
  rasa1a/rasa1b -| nras group
  ptprr group (ptprr, ptpn5, 118215237 [PTPN5], 118208633 [PTPN7], 118216383 [DUSP3], 118221801 [DUSP3]) -| mapk1/mapk3/118220249 [ERK] (dephosphorylation)
  dusp1 group (dusp1, dusp7, dusp4, dusp5, dusp8a, dusp2, dusp6, dusp10, 118206818 [DUSP2S], 118217694 [DUSP2S], 118219396 [DUSP6]) -| mapk1/mapk3/118220249 [ERK] (dephosphorylation)
  hspa1b group (hspa1b, hsc70, hspa8, 118208951 [HSPA1_6_8], 118211159 [HSPA1_6_8], 118211160 [HSPA1_6_8], 118235937 [HSPA1_6_8]) -| mapk10 group
  ppp3ccb group (ppp3ccb, ppp3r1b, 118224389 [PPP3C], 118227285 [PPP3C], 118231624 [PPP3C], 118236744 [PPP3C], 118237282 [PPP3C]) dephosphorylates nfatc1 and nfatc3a/118227870 [NFATC3]
  the complex of 118218140 [SRF]/118221944 [SRF] + elk4/118208530 [ELK4] + elk1 => 118217556 [FOS] group (118217556 [FOS], 118217618 [FOS], 118229166 [FOS], 118229370 [FOS])
  118218140 [SRF]/118221944 [SRF] --- elk1; elk4/118208530 [ELK4]
  cdc42 group (cdc42, cdc42l, rac2, 118216098 [RAC1], 118220736 [RAC1], 118208351 [CDC42], 118234664 [CDC42], 118216047 [RAC3], 118220757 [RAC3]) -> map3k1/118206649 [MAP3K1]; pak1 group (pak1, pak2b, 118235033 [PAK1], 118230308 [PAK2])
  pak1 group phosphorylates map3k2 group (map3k2, map3k3, map3k22, 118233621 [MAP3K3])
  118214305 [MAP4K4]/118223116 [MAP4K4]/si:zfos-2326c3.2 phosphorylates map3k1/118206649 [MAP3K1]
  map4k3b/118217979 [MAP4K3] phosphorylates map3k1/118206649 [MAP3K1]
  map3k9/map3k10/map3k21 phosphorylates map2k7
  map2k7 --- 118217348 [MAPK8IP3]/118221015 [MAPK8IP3]
  map2k7 phosphorylates mapk10 group
  map3k8 phosphorylates 118216771 [MAP3K14]/118221513 [MAP3K14], chuk/ikbkb/ikbkg, map2k1 and map2k2a/map2k2b
  118216771 [MAP3K14]/118221513 [MAP3K14] ..> nfkb2 group
  118216771 [MAP3K14]/118221513 [MAP3K14] phosphorylates chuk/ikbkb/ikbkg
  ppm1na/ppm1aa/118230824 [PPM1A] -| 118217046 [MAP2K3]/118221019 [MAP2K3]; map2k6; map2k7; 118216885 [MAP2K4] (dephosphorylation)
  map2k6 phosphorylates mapk13 group (mapk13, zgc:171775, 118208135 [P38], 118211184 [P38], 118219295 [P38], 118219296 [P38])
  mapk13 group phosphorylates atf2/118214264 [ATF2], elk1, tp53/118223000 [TP53], elk4/118208530 [ELK4], ddit3, max/118237164 [MAX], mef2cb/mef2ca, mapkapk5, mapkapk2a group (mapkapk2a, mapkapk3, 118207922 [MAPKAPK2], 118207697 [MAPKAPK3]), rps6ka5/rps6ka4 and cdc25b
  rps6ka5/rps6ka4 phosphorylates atf4b/atf4a
  mapkapk2a group phosphorylates hspb1 group (hspb1, si:dkey-1k23.3, 118209323 [HSPB1], 118212703 [HSPB1]) and atf4b/atf4a
  mapkapk5 phosphorylates hspb1 group
  118217046 [MAP2K3]/118221019 [MAP2K3] phosphorylates mapk13 group
  mapk8ip2 group (mapk8ip2, 118215059 [MAPK8IP1], 118228351 [MAPK8IP1], 118219151 [MAPK8IP2]) --- mapk10 group; map2k7; 118224319 [MAP3K11]/118235421 [MAP3K11]
  118224319 [MAP3K11]/118235421 [MAP3K11] --- 118217348 [MAPK8IP3]/118221015 [MAPK8IP3]
  118224319 [MAP3K11]/118235421 [MAP3K11] phosphorylates map2k7
  dusp7 group (dusp7, dusp4, dusp5, dusp8a, dusp2, dusp10, 118206818 [DUSP2S], 118217694 [DUSP2S]) -| mapk10 group; mapk13 group (dephosphorylation)
  mecom -| mapk10 group
  il1b/118207102 [IL1B] -> 118224403 [IL1R1]/118210208 [IL1RAP]
  118224403 [IL1R1]/118210208 [IL1RAP] -> myd88
  myd88 -> irak1/irak4
  irak1/irak4 -> traf6 (indirect effect)
  traf6 --- tab1
  tab1 -> map3k7/118208640 [MAP3K7]
  map3k7/118208640 [MAP3K7] phosphorylates 118216771 [MAP3K14]/118221513 [MAP3K14], chuk/ikbkb/ikbkg, 118217046 [MAP2K3]/118221019 [MAP2K3], map2k6 and nlk2/nlk1/118236124 [NLK]
  faslg -> fas
  fas -> daxx
  daxx -> map3k5/si:ch211-1i11.3
  map3k5/si:ch211-1i11.3 phosphorylates 118217046 [MAP2K3]/118221019 [MAP2K3] and map2k6
  tgfb1a group (tgfb1a, tgfb2, tgfb5, tgfb3, 118209403 [TGFB1], 118229069 [TGFB2], 118228983 [TGFB3]) -> tgfbr2b group (tgfbr2b, tgfbr2l, 118233779 [TGFBR2], 118226069 [TGFBR1], 118234042 [TGFBR1])
  tgfbr2b group -> daxx
  tnfrsf1a/si:ch211-112c15.8 is linked to tradd (relation type not given)
  tradd -> traf2b/118206207 [TRAF2]/118213211 [TRAF2]
  tradd -> casp3a/118231090 [CASP3] (indirect effect)
  casp3a/118231090 [CASP3] -> 118211420 [STK4]/118230831 [STK3]/118234538 [STK3]; pak1 group; map3k1/118206649 [MAP3K1]
  traf2b/118206207 [TRAF2]/118213211 [TRAF2] -> map4k2/map4k6; map3k5/si:ch211-1i11.3; map3k1/118206649 [MAP3K1]; tab1
  map3k12/118213699 [MAP3K13]/118223872 [MAP3K13] phosphorylates map2k7
  map3k20a phosphorylates map2k7
  akt2 group (akt2, akt3a, akt1, 118221018 [AKT], 118229023 [AKT], 118236468 [AKT]) -| map3k5/si:ch211-1i11.3; 118216885 [MAP2K4] (phosphorylation)
  ptprr group -| mapk10 group; mapk13 group (dephosphorylation)
  gadd45ga group (gadd45ga, gadd45ab, gadd45aa, 118206371 [GADD45], 118206373 [GADD45], 118212126 [GADD45], 118212127 [GADD45], 118212128 [GADD45], 118224549 [GADD45], 118228941 [GADD45]) -> map3k4
  map3k4 -> 118217046 [MAP2K3]/118221019 [MAP2K3]; map2k6 (phosphorylation)
  tab2/118237107 [MAP3K7IP2] --- traf6
  tab2/118237107 [MAP3K7IP2] -> map3k7/118208640 [MAP3K7]
  ecsit --- traf6
  taok3a group (taok3a, taok2a, taok1a, 118220207 [TAO]) -> 118217046 [MAP2K3]/118221019 [MAP2K3]; map2k6 (phosphorylation)
  ppm1ba/118220603 [PPM1B] -| map3k7/118208640 [MAP3K7] (dephosphorylation)
  ppp5c -| map3k5/si:ch211-1i11.3 (dephosphorylation)
  map2k5 phosphorylates mapk7
  mapk7 phosphorylates nr4a1/118211770 [NR4A1]

Genes:
  efna1b (118206189): ephrin-A1b [K05462]
  taok3a (118206205): serine/threonine-protein kinase TAO3 isoform X1 [K04429; EC 2.7.11.1]
  118206207: TNF receptor-associated factor 2-like [K03173; EC 2.3.2.27]
  rasa1a (118206291): ras GTPase-activating protein 1 isoform X1 [K04352]
  fgfr1a (118206299): fibroblast growth factor receptor 1-A isoform X1 [K04362; EC 2.7.10.1]
  cacna1ba (118206305): calcium channel, voltage-dependent, N type, alpha 1B subunit, a isoform X1 [K04849]
  mapkapk5 (118206360): MAP kinase-activated protein kinase 5 [K04442; EC 2.7.11.1]
  118206371: growth arrest and DNA damage-inducible protein GADD45 gamma-like isoform X1 [K04402]
  gadd45ga (118206372): growth arrest and DNA-damage-inducible, gamma a isoform X1 [K04402]
  118206373: growth arrest and DNA damage-inducible protein GADD45 gamma-like [K04402]
  mapk1 (118206414): mitogen-activated protein kinase 1 [K04371; EC 2.7.11.24]
  si:dkey-1k23.3 (118206426): heat shock protein 67B1 [K04455]
  nfatc1 (118206434): nuclear factor of activated T-cells, cytoplasmic 1 isoform X1 [K04446]
  mef2cb (118206481): myocyte enhancer factor 2cb isoform X1 [K04454]
  ikbkb (118206636): inhibitor of nuclear factor kappa-B kinase subunit beta [K07209; EC 2.7.11.10]
  118206649: mitogen-activated protein kinase kinase kinase 1-like [K04416; EC 2.7.11.25]
  rasgrf2b (118206655): ras-specific guanine nucleotide-releasing factor 2 isoform X1 [K12326]
  ntrk2a (118206745): neurotrophic tyrosine kinase, receptor, type 2a isoform X1 [K04360; EC 2.7.10.1]
  fgf17 (118206754): fibroblast growth factor 17 isoform X1 [K04358]
  118206818: dual specificity protein phosphatase [K04459; EC 3.1.3.16, 3.1.3.48]
  fgf5 (118206829): fibroblast growth factor 5 isoform X1 [K04358]
  118206845: glial cell line-derived neurotrophic factor [K05452]
  efna5b (118206919): ephrin-A5b isoform X1 [K05462]
  118207102: interleukin-1 beta-like [K04519]
  tgfbr2b (118207140): TGF-beta receptor type-2 isoform X1 [K04388; EC 2.7.11.30]
  cacna1fb (118207210): calcium channel, voltage-dependent, L type, alpha 1F subunit [K04853]
  hspa1b (118207304): heat shock 70 kDa protein 1B [K03283]
  zgc:171775 (118207330): STKc_p38 domain-containing protein isoform X1 [K04441; EC 2.7.11.24]
  cacna2d3a (118207365): voltage-dependent calcium channel subunit alpha-2/delta-3 isoform X1 [K04860]
  118207385: receptor tyrosine-protein kinase erbB-3-like [K05084; EC 2.7.10.1]
  118207697: MAP kinase-activated protein kinase 2-like [K04444; EC 2.7.11.1]
  si:ch211-112c15.8 (118207705): tumor necrosis factor receptor superfamily member 1A isoform X1 [K03158]
  118207922: MAP kinase-activated protein kinase 2 isoform X1 [K04443; EC 2.7.11.1]
  araf (118208073): serine/threonine-protein kinase A-Raf isoform X1 [K08845; EC 2.7.11.1]
  118208113: voltage-dependent L-type calcium channel subunit alpha-1D-like isoform X1 [K04851]
  118208135: mitogen-activated protein kinase 14A isoform X1 [K04441; EC 2.7.11.24]
  rap1aa (118208143): RAP1A, member of RAS oncogene family a [K04353]
  118208156: RAS guanyl-releasing protein 1 [K04350]
  elk1 (118208187): ETS domain-containing protein Elk-3 isoform X1 [K04375]
  nras (118208260): GTPase NRas [K07828]
  118208351: cell division control protein 42 homolog isoform X1 [K04393]
  118208353: uncharacterized protein LOC118208353 isoform X1 [K05453]
  118208373: LOW QUALITY PROTEIN: filamin-A-like [K04437]
  cacna2d2a (118208386): voltage-dependent calcium channel subunit alpha-2/delta-2a isoform X1 [K04859]
  irak1 (118208465): interleukin-1 receptor-associated kinase 1 isoform X1 [K04730; EC 2.7.11.1]
  nr4a1 (118208521): nuclear receptor subfamily 4 group A member 1 [K04465]
  118208530: ETS domain-containing protein Elk-4 [K04376]
  ngfa (118208607): neurotrophin-7 [K02582]
  118208633: tyrosine-protein phosphatase non-receptor type 7 [K18019; EC 3.1.3.48]
  118208634: dihydropyridine-sensitive L-type skeletal muscle calcium channel subunit alpha-1-like isoform X1 [K04857]
  epha2b (118208638): ephrin type-A receptor 2 isoform X1 [K05103; EC 2.7.10.1]
  118208640: mitogen-activated protein kinase kinase kinase 7-like isoform X1 [K04427; EC 2.7.11.25]
  cacnb3b (118208663): voltage-dependent L-type calcium channel subunit beta-4 [K04864]
  mapk13 (118208667): mitogen-activated protein kinase 13 [K04441; EC 2.7.11.24]
  118208937: RAS guanyl-releasing protein 1 [K04350]
  118208951: heat shock cognate 70 kDa protein [K03283]
  ppm1na (118209005): protein phosphatase, Mg2+/Mn2+ dependent, 1Na (putative) [K04457; EC 3.1.3.16]
  relb (118209088): transcription factor RelB isoform X1 [K09253]
  map3k9 (118209118): LOW QUALITY PROTEIN: mitogen-activated protein kinase kinase kinase 9 [K04417; EC 2.7.11.25]
  118209323: heat shock protein beta-1-like [K04455]
  nlk2 (118209387): serine/threonine-protein kinase NLK [K04468; EC 2.7.11.24]
  118209403: transforming growth factor beta-1 proprotein-like [K13375]
  akt2 (118209642): RAC-beta serine/threonine-protein kinase [K04456; EC 2.7.11.1]
  map3k10 (118209705): mitogen-activated protein kinase kinase kinase 10 [K04418; EC 2.7.11.25]
  pdgfd (118209920): platelet-derived growth factor D [K05450]
  mecom (118209957): histone-lysine N-methyltransferase MECOM isoform X1 [K04462; EC 2.1.1.367]
  rasa2 (118210001): ras GTPase-activating protein 2 [K08053]
  118210114: beta-arrestin [K04439]
  118210208: interleukin 1 receptor accessory protein [K04723]
  pak1 (118210281): serine/threonine-protein kinase PAK 1 [K04409; EC 2.7.11.1]
  tgfb2 (118210344): transforming growth factor beta-2 proprotein [K13376]
  ppm1aa (118210521): protein phosphatase 1A isoform X1 [K04457; EC 3.1.3.16]
  118210531: ephrin type-A receptor 2-like [K05103; EC 2.7.10.1]
  cacna1sa (118210591): calcium channel, voltage-dependent, L type, alpha 1S subunit, a isoform X1 [K04857]
  ikbkg (118210597): NF-kappa-B essential modulator isoform X1 [K07210]
  118210606: voltage-dependent L-type calcium channel subunit alpha-1D-like [K04853]
  raf1b (118210668): RAF proto-oncogene serine/threonine-protein kinase isoform X1 [K04366; EC 2.7.11.1]
  cdc42 (118210904): cell division control protein 42 homolog isoform X1 [K04393]
  ddit3 (118210923): DNA damage-inducible transcript 3 protein isoform X1 [K04452]
  mapkapk2a (118211116): MAP kinase-activated protein kinase 2 isoform X1 [K04443; EC 2.7.11.1]
  118211159: heat shock 70 kDa protein [K03283]
  118211160: heat shock 70 kDa protein-like [K03283]
  118211184: mitogen-activated protein kinase 14A isoform X1 [K04441; EC 2.7.11.24]
  118211196: voltage-dependent L-type calcium channel subunit beta-3-like isoform X1 [K04864]
  118211309: voltage-dependent L-type calcium channel subunit alpha-1D-like isoform X1 [K04851]
  118211420: serine\/threonine-protein kinase 4-like [K04411]
  118211443: Ras-related protein Rap-1A [K04353]
  elk4 (118211615): ETS domain-containing protein Elk-4 isoform X1 [K04376]
  118211653: beta-nerve growth factor-like [K02582]
  118211658: voltage-dependent calcium channel subunit alpha-2\/delta-3-like isoform X1 [K04860]
  csf1a (118211664): macrophage colony-stimulating factor 1a [K05453]
  118211767: filamin-A-like isoform X1 [K04437]
  118211770: nuclear receptor subfamily 4 group A member 1-like isoform X1 [K04465]
  118211802: receptor tyrosine-protein kinase erbB-3-like [K05084; EC 2.7.10.1]
  118211814: voltage-dependent calcium channel subunit alpha-2\/delta-2-like [K04859]
  dusp7 (118211887): dual specificity protein phosphatase 7 [K04459; EC 3.1.3.16, 3.1.3.48]
  map3k12 (118211982): mitogen-activated protein kinase kinase kinase 12 [K04423; EC 2.7.11.25]
  mapkapk3 (118211992): MAP kinase-activated protein kinase 3 [K04444; EC 2.7.11.1]
  118212126: growth arrest and DNA damage-inducible protein GADD45 gamma-like isoform X1 [K04402]
  118212127: growth arrest and DNA damage-inducible protein GADD45 gamma-like [K04402]
  118212128: growth arrest and DNA damage-inducible protein GADD45 gamma-like isoform X1 [K04402]
  118212137: Ras-specific guanine nucleotide-releasing factor 2 [K12326]
  june (118212138): LOW QUALITY PROTEIN: junE proto-oncogene, AP-1 transcription factor subunit [K04448]
  118212214: BDNF\/NT-3 growth factors receptor-like [K04360; EC 2.7.10.1]
  dusp4 (118212259): dual specificity protein phosphatase 4 [K04459; EC 3.1.3.16, 3.1.3.48]
  fgf10a (118212376): fibroblast growth factor 10a [K04358]
  mef2ca (118212394): myocyte enhancer factor 2ca isoform X1 [K04454]
  il1b (118212525): interleukin-1 beta isoform X1 [K04519]
  fgfr1b (118212554): fibroblast growth factor receptor 1b [K04362; EC 2.7.10.1]
  ppp3ccb (118212690): protein phosphatase 3, catalytic subunit, gamma isozyme, b isoform X1 [K04348; EC 3.1.3.16]
  118212703: uncharacterized protein LOC118212703 isoform X1 [K04455]
  map3k1 (118212807): mitogen-activated protein kinase kinase kinase 1 isoform X1 [K04416; EC 2.7.11.25]
  mapk10 (118212863): mitogen-activated protein kinase 10 isoform X1 [K04440; EC 2.7.11.24]
  rasa1b (118212899): ras GTPase-activating protein 1 [K04352]
  118212930: C-crk adapter molecule crk [K04438]
  traf2b (118212933): TNF receptor-associated factor 2 isoform X1 [K03173; EC 2.3.2.27]
  cacna1bb (118212982): voltage-dependent N-type calcium channel subunit alpha-1B [K04849]
  118213211: TNF receptor-associated factor 2-like isoform X1 [K03173; EC 2.3.2.27]
  tek (118213247): tyrosine-protein kinase receptor Tie-2 [K05121; EC 2.7.10.1]
  118213253: fibroblast growth factor 5-like [K04358]
  118213285: ephrin-A5b-like [K05462]
  118213699: mitogen-activated protein kinase kinase kinase 13-like [K04422; EC 2.7.11.25]
  map3k2 (118214016): mitogen-activated protein kinase kinase kinase 2 [K04420; EC 2.7.11.25]
  118214156: voltage-dependent L-type calcium channel subunit beta-4-like [K04865]
  118214264: cyclic AMP-dependent transcription factor ATF-2 [K04450]
  118214305: mitogen-activated protein kinase kinase kinase kinase 4 isoform X1 [K04407; EC 2.7.11.1]
  118214486: vascular endothelial growth factor D-like isoform X1 [K05449]
  tgfbr2l (118214501): TGF-beta receptor type-2 [K04388; EC 2.7.11.30]
  118214654: receptor tyrosine-protein kinase erbB-4-like isoform X1 [K05085; EC 2.7.10.1]
  fgf19 (118214688): fibroblast growth factor 19 [K22603]
  118214690: fibroblast growth factor 4B-like [K04358]
  map2k1 (118214767): dual specificity mitogen-activated protein kinase kinase 1 [K04368; EC 2.7.12.2]
  118214803: ephrin-A3-like [K05462]
  118215059: mitogen-activated protein kinase 8 interacting protein 1 [K04434]
  nfatc3a (118215226): nuclear factor of activated T-cells, cytoplasmic 3 isoform X1 [K17333]
  118215237: tyrosine-protein phosphatase non-receptor type 5 [K18018; EC 3.1.3.48]
  118215239: insulin-like growth factor II isoform X1 [K13769]
  vegfaa (118215285): vascular endothelial growth factor A-A isoform X1 [K05448]
  traf6 (118215287): TNF receptor-associated factor 6 [K03175; EC 2.3.2.27]
  stmn1b (118215331): stathmin 1b [K04381]
  118215356: GTPase HRas [K02833]
  118215423: Ras-related protein R-Ras2 [K07830]
  118215463: fibroblast growth factor 7-like [K04358]
  igf1ra (118215508): insulin-like growth factor 1a receptor isoform X1 [K05087; EC 2.7.10.1]
  rasgrf1 (118215697): ras-specific guanine nucleotide-releasing factor 1 isoform X1 [K04349]
  118215928: fibroblast growth factor 19-like isoform X1 [K22429]
  118215961: voltage-dependent calcium channel gamma-2 subunit [K04867]
  118215995: guanine nucleotide-binding protein G(I)/G(S)/G(O) subunit gamma-12 [K04347]
  118216047: Ras-related C3 botulinum toxin substrate 3 [K07861]
  118216098: Ras-related C3 botulinum toxin substrate 1 [K04392]
  118216144: cAMP-dependent protein kinase catalytic subunit alpha isoform X1 [K04345; EC 2.7.11.11]
  118216184: voltage-dependent calcium channel gamma-3 subunit-like [K04868]
  118216348: insulin [K04526]
  118216383: dual specificity protein phosphatase 3 [K17614; EC 3.1.3.16, 3.1.3.48]
  taok2a (118216405): serine/threonine-protein kinase TAO2 isoform X1 [K04429; EC 2.7.11.1]
  nlk1 (118216411): nemo-like kinase, type 1 [K04468; EC 2.7.11.24]
  maptb (118216497): microtubule-associated protein tau [K04380]
  zgc:55558 (118216525): GTPase HRas [K07827]
  118216561: voltage-dependent P\/Q-type calcium channel subunit alpha-1A-like isoform X1 [K04344]
  118216698: voltage-dependent T-type calcium channel subunit alpha-1H-like isoform X1 [K04855]
  118216704: protein kinase C beta type isoform X1 [K19662; EC 2.7.11.13]
  mapk3 (118216741): mitogen-activated protein kinase 3 [K04371; EC 2.7.11.24]
  118216771: mitogen-activated protein kinase kinase kinase 14-like [K04466; EC 2.7.11.25]
  118216775: voltage-dependent L-type calcium channel subunit beta-1-like isoform X1 [K04862]
  tab1 (118216816): TGF-beta-activated kinase 1 and MAP3K7-binding protein 1 [K04403]
  118216848: growth factor receptor-bound protein 2 [K04364]

The pathway described above: MAPK signaling pathway - Anguilla anguilla (European eel)
KEGG pathway aang04010
Class: Environmental Information Processing > Signal transduction

The mitogen-activated protein kinase (MAPK) cascade is a highly conserved module that is involved in various cellular functions, including cell proliferation, differentiation and migration. Mammals express at least four distinctly regulated groups of MAPKs, extracellular signal-related kinases (ERK)-1/2, Jun amino-terminal kinases (JNK1/2/3), p38 proteins (p38alpha/beta/gamma/delta) and ERK5, that are activated by specific MAPKKs: MEK1/2 for ERK1/2, MKK3/6 for the p38, MKK4/7 (JNKK1/2) for the JNKs, and MEK5 for ERK5. Each MAPKK, however, can be activated by more than one MAPKKK, increasing the complexity and diversity of MAPK signalling. Presumably each MAPKKK confers responsiveness to distinct stimuli. For example, activation of ERK1/2 by growth factors depends on the MAPKKK c-Raf, but other MAPKKKs may activate ERK1/2 in response to pro-inflammatory stimuli.
